MapMan bin: Carbohydrate metabolism > sucrose metabolism
Species: Oryza brachyantha
Database: MapMan bin assignment (PLAZA 5.0)
Identifier: 3.1
Parent bin: Carbohydrate metabolism
Child terms with annotated genes: Carbohydrate metabolism > sucrose metabolism > triose-phosphate translocation (2); Carbohydrate metabolism > sucrose metabolism > biosynthesis (22); Carbohydrate metabolism > sucrose metabolism > translocation (1); Carbohydrate metabolism > sucrose metabolism > degradation (34); Carbohydrate metabolism > sucrose metabolism > regulation of sucrose/starch partitioning (2)

Carbohydrate metabolism > sucrose metabolism > triose-phosphate translocation (2):
OB01G19010 OB05G17470

Carbohydrate metabolism > sucrose metabolism > biosynthesis (22):
LOC102701032, LOC102701380, LOC102702411, LOC102704015, LOC102706554, LOC102708027, LOC102708121, LOC102710502, LOC102713531, LOC102715352, LOC102715700, LOC102716755, LOC102718101, LOC102721837, LOC102722882, OB01G24010, OB01G47190, OB01G50740, OB05G13000, OB05G25790, OB06G28450, OB11G16090

Carbohydrate metabolism > sucrose metabolism > translocation (1):
LOC102708128

Carbohydrate metabolism > sucrose metabolism > degradation (34):
LOC102701350, LOC102701886, LOC102702552, LOC102703260, LOC102704394, LOC102704693, LOC102705606, LOC102705920, LOC102706647, LOC102708029, LOC102708539, LOC102712141, LOC102712406, LOC102712964, LOC102713210, LOC102716200, LOC102716376, LOC102717270, LOC102722808, OB01G23650, OB01G38250, OB01G39390, OB01G48910, OB03G26470, OB04G18830,
OB04G19020, OB04G20250, OB05G15390, OB05G22280, OB05G30810, OB06G17940, OB07G18950, OB07G27800, OB11G13780

Carbohydrate metabolism > sucrose metabolism > regulation of sucrose/starch partitioning (2):
- LOC102710567 (6-phosphofructo-2-kinase/fructose-2,6-bisphosphatase-like)
- OB05G14150
